Organism: Dethiosulfovibrio salsuginis. Proteins placed by automatic annotation (unreviewed entries).

Sub-pathway: FMN from riboflavin (ATP route)
Step 1 of 1: riboflavin kinase (EC 2.7.1.26); FAD synthase (EC 2.7.7.2). Genes: SAMN06275492_101116 (A0A1X7I4Q5)
  riboflavin + ATP = FMN + ADP + H(+) [RHEA:14357]
  FMN + ATP + H(+) = FAD + diphosphate [RHEA:17237]

Pathway: FMN biosynthesis (cofactor biosynthesis) in Dethiosulfovibrio salsuginis.
